Organism: Thiosulfativibrio zosterae. Proteins placed by automatic annotation (unreviewed entries).

Member: glycine hydroxymethyltransferase (EC 2.1.2.1). Genes: glyA2 (THMIRHAT_10210, A0A6F8PMF6)
  (6R)-5,10-methylene-5,6,7,8-tetrahydrofolate + glycine + H2O = (6S)-5,6,7,8-tetrahydrofolate + L-serine [RHEA:15481]
Member: methylenetetrahydrofolate reductase (NADH) (EC 1.5.1.54); methylenetetrahydrofolate reductase [NAD(P)H] (EC 1.5.1.20). Genes: metF (THMIRHAT_05430, A0A6F8PL72)
  (6S)-5-methyl-5,6,7,8-tetrahydrofolate + NAD(+) = (6R)-5,10-methylene-5,6,7,8-tetrahydrofolate + NADH + H(+) [RHEA:19821]
Member: formate--tetrahydrofolate ligase (EC 6.3.4.3). Genes: fhs (THMIRHAT_21820, A0A6F8PQS5)
  (6S)-5,6,7,8-tetrahydrofolate + formate + ATP = (6R)-10-formyltetrahydrofolate + ADP + phosphate [RHEA:20221]
Member: methenyltetrahydrofolate cyclohydrolase (EC 3.5.4.9); methylenetetrahydrofolate dehydrogenase (NADP(+)) (EC 1.5.1.5). Genes: folD (THMIRHAT_12090, A0A6F8PMX0)
  (6R)-5,10-methenyltetrahydrofolate + H2O = (6R)-10-formyltetrahydrofolate + H(+) [RHEA:23700]
  (6R)-5,10-methylene-5,6,7,8-tetrahydrofolate + NADP(+) = (6R)-5,10-methenyltetrahydrofolate + NADPH [RHEA:22812]

Pathway: tetrahydrofolate interconversion (one-carbon metabolism) in Thiosulfativibrio zosterae.
